23S rRNA modification in Mesoflavibacter profundi YC1039

Genome GCF_014764305.1 (Bacteroidota); 6 of 12 orthologous groups present.

- RlmF, 23S rRNA A1618 N6-methylase RlmF (COG3129; EC 2.1.1.181): IFB02_RS10660 (WP_191072739.1, 288 aa)
- RlmH, 23S rRNA pseudoU1915 N3-methylase RlmH (COG1576; EC 2.1.1.177): IFB02_RS00300 (WP_106689026.1, 157 aa)
- RlmK, 23S rRNA G2069 N7-methylase RlmK or C1962 C5-methylase RlmI (COG1092; EC 2.1.1.264): IFB02_RS13325 (WP_191072864.1, 409 aa)
- RlmL, 23S rRNA G2445 N2-methylase RlmL (COG0116; EC 2.1.1.173): IFB02_RS11670 (WP_191072787.1, 385 aa)
- RlmN, 23S rRNA A2503 and tRNA A37 adenine C2-methylase RlmN (COG0820; EC 2.1.1.192): IFB02_RS02965 (WP_106686998.1, 347 aa)
- RluA, 23S rRNA- or tRNA-specific pseudouridine synthase RluA (COG0564; EC 5.4.99.28;EC 5.4.99.29): IFB02_RS01785 (WP_106688239.1, 347 aa), IFB02_RS13370 (WP_106689217.1, 233 aa)
Not found in this genome: RlmE (COG0293), RlmJ (COG2961), RlmM (COG2933), RlhA (COG0826), MrnC (COG1939), YhaM (COG3481)
